AMP biosynthesis via salvage pathway in Moraxella catarrhalis

Class: Purine metabolism. Proteins placed by automatic annotation (unreviewed entries).

Sub-pathway: AMP from ADP
Step 1 of 1: adenylate kinase (EC 2.7.4.3). Genes: adk (AO384_1578, A0A198UJH5)
  AMP + ATP = 2 ADP [RHEA:12973]
